L-methionine biosynthesis via de novo pathway in Lujinxingia litoralis

Class: Amino-acid biosynthesis. Proteins placed by automatic annotation (unreviewed entries).

Sub-pathway: L-homoserine from L-aspartate
Step 1 of 3: aspartate kinase (EC 2.7.2.4). Genes: DL240_07830 (A0A328CAA6)
  L-aspartate + ATP = 4-phospho-L-aspartate + ADP [RHEA:23776]
Step 2 of 3: aspartate-semialdehyde dehydrogenase (EC 1.2.1.11). Genes: asd (DL240_10375, A0A328C777)
  L-aspartate 4-semialdehyde + phosphate + NADP(+) = 4-phospho-L-aspartate + NADPH + H(+) [RHEA:24284]

Sub-pathway: L-methionine from L-homocysteine (MetH route)
Step 1 of 1: methionine synthase (EC 2.1.1.13). Genes: DL240_10135 (A0A328C6W7)
  (6S)-5-methyl-5,6,7,8-tetrahydrofolate + L-homocysteine = (6S)-5,6,7,8-tetrahydrofolate + L-methionine [RHEA:11172]

Not placed at a step:
Other members. Genes: DL240_15025 (A0A328C6I4)
